One subsystem of EMBL GEMs Paludisphaera borealis PX4, a genome-scale metabolic model of Paludisphaera borealis PX4: 105 reactions and 98 genes.
The model file names no subsystems; reactions are grouped by the subsystem or pathway that their identifiers have in BiGG, VMH, KEGG or MetaCyc, so a group may be only a fragment of its pathway.

- Chorismate + L-Glutamine -> 4-amino-4-deoxychorismate + L-Glutamate in the cytosol. 4-amino-4-deoxychorismate synthase (EC 2.6.1.85), encoded by WP_076343580.1 and WP_076351450.1.
- 4-amino-4-deoxychorismate -> 4-Aminobenzoate + H+ + Pyruvate in the cytosol. 4-aminobenzoate synthase (EC 4.1.3.38), encoded by WP_076343579.1.
- 4-Aminobenzoate + 6-hydroxymethyl-dihydropterin pyrophosphate -> Dihydropteroate + Diphosphate in the cytosol. Dihydropteroate synthase (EC 2.5.1.15), encoded by WP_076344428.1.
- ATP + Dihydropteroate + L-Glutamate -> ADP + 7,8-Dihydrofolate + H+ + Phosphate in the cytosol. Dihydrofolate synthase (EC 6.3.2.17), encoded by WP_083713105.1.
- 7,8-Dihydrofolate + H+ + NADPH <-> NADP+ + 5,6,7,8-Tetrahydrofolate in the cytosol. Dihydrofolate reductase (EC 1.5.1.3), encoded by WP_076350579.1.
- Glyceraldehyde 3-phosphate + H+ + Pyruvate -> CO2 + 1-deoxy-D-xylulose 5-phosphate in the cytosol. 1-deoxy-D-xylulose 5-phosphate synthase (EC 2.2.1.7), encoded by WP_083713057.1.
- 1-deoxy-D-xylulose 5-phosphate + H+ + NADPH -> 2-C-methyl-D-erythritol 4-phosphate + NADP+ in the cytosol. 1-deoxy-D-xylulose reductoisomerase (EC 1.1.1.267), encoded by WP_076351400.1.
- 2-C-methyl-D-erythritol 4-phosphate + CTP + H+ -> 4-(cytidine 5'-diphospho)-2-C-methyl-D-erythritol + Diphosphate in the cytosol. 2-C-methyl-D-erythritol 4-phosphate cytidylyltransferase (EC 2.7.7.60), encoded by WP_076344582.1.
- 4-(cytidine 5'-diphospho)-2-C-methyl-D-erythritol + ATP -> 2-phospho-4-(cytidine 5'-diphospho)-2-C-methyl-D-erythritol + ADP + H+ in the cytosol. 4-(cytidine 5'-diphospho)-2-C-methyl-D-erythritol kinase (EC 2.7.1.148), encoded by WP_076350365.1.
- 2-phospho-4-(cytidine 5'-diphospho)-2-C-methyl-D-erythritol -> 2-C-methyl-D-erythritol 2,4-cyclodiphosphate + CMP in the cytosol. 2-C-methyl-D-erythritol 2,4-cyclodiphosphate synthase (EC 4.6.1.12), encoded by WP_076348597.1.
- 2-C-methyl-D-erythritol 2,4-cyclodiphosphate + NADH -> 1-hydroxy-2-methyl-2-(E)-butenyl 4-diphosphate + H2O + NAD+ in the cytosol. 2C-methyl-D-erythritol 2,4 cyclodiphosphate dehydratase, encoded by WP_076344784.1 or WP_076349711.1.
- H+ + 1-hydroxy-2-methyl-2-(E)-butenyl 4-diphosphate + NADH -> Dimethylallyl diphosphate + H2O + NAD+ in the cytosol. 1-hydroxy-2-methyl-2-(E)-butenyl 4-diphosphate reductase (dmpp) (EC 1.17.1.2), encoded by WP_076345524.1 or WP_076349424.1.
- Dimethylallyl diphosphate + Isopentenyl diphosphate -> Geranyl diphosphate + Diphosphate in the cytosol. Dimethylallyltranstransferase (EC 2.5.1.1), encoded by WP_076346324.1 or WP_076347914.1.
- Geranyl diphosphate + Isopentenyl diphosphate -> Farnesyl diphosphate + Diphosphate in the cytosol. Geranyltranstransferase (EC 2.5.1.10), encoded by WP_076346324.1 or WP_076347914.1 or WP_076351476.1.
- Farnesyl diphosphate + H2O + Protoheme -> Heme O + Diphosphate in the cytosol. Heme O synthase (EC 2.5.1.-), encoded by WP_076344492.1.
- Farnesyl diphosphate + 5 Isopentenyl diphosphate -> All-trans-Octaprenyl diphosphate + 5 Diphosphate in the cytosol. Octaprenyl pyrophosphate synthase (EC 2.5.1.90), encoded by WP_076346324.1.
- 1,4-Dihydroxy-2-naphthoate + All-trans-Octaprenyl diphosphate -> 2-Demethylmenaquinone 8 + CO2 + H+ + Diphosphate in the cytosol. 1,4-dihydroxy-2-naphthoate octaprenyltransferase, no gene assigned.
- 2-Demethylmenaquinone 8 + S-Adenosyl-L-methionine -> S-Adenosyl-L-homocysteine + H+ + Menaquinone 8 in the cytosol. S-adenosylmethione:2-demethylmenaquinone methyltransferase, encoded by WP_076349494.1 or WP_083714011.1.
- L-Aspartate + Menaquinone 8 -> H+ + Iminoaspartate + Menaquinol 8 in the cytosol. L-aspartate oxidase, encoded by WP_076349255.1.
- Dihydroxyacetone phosphate + Iminoaspartate -> 2 H2O + Phosphate + Quinolinate in the cytosol. Quinolinate synthase (EC 2.5.1.72), encoded by WP_076349485.1.
- 2 H+ + 5-Phospho-alpha-D-ribose 1-diphosphate + Quinolinate -> CO2 + Nicotinate D-ribonucleotide + Diphosphate in the cytosol. Nicotinate-nucleotide diphosphorylase (carboxylating) (EC 2.4.2.19), encoded by WP_076348184.1.
- Farnesyl diphosphate + 8 Isopentenyl diphosphate -> 8 Diphosphate + Undecaprenyl diphosphate in the cytosol. Undecaprenyl diphosphate synthase (EC 2.5.1, 2.5.1.31, 2.5.1.), encoded by WP_076344412.1.
- H+ + 1-hydroxy-2-methyl-2-(E)-butenyl 4-diphosphate + NADH -> H2O + Isopentenyl diphosphate + NAD+ in the cytosol. 1-hydroxy-2-methyl-2-(E)-butenyl 4-diphosphate reductase (ipdp) (EC 1.17.1.2), encoded by WP_076345524.1 or WP_076349424.1.
- 1-deoxy-D-xylulose 5-phosphate + NAD+ + O-Phospho-4-hydroxy-L-threonine -> CO2 + H+ + 2 H2O + NADH + Pyridoxine 5'-phosphate + Phosphate in the cytosol. Pyridoxine 5'-phosphate synthase, encoded by WP_076349680.1 and WP_076349976.1.
- O2 + Pyridoxine 5'-phosphate -> Hydrogen peroxide + Pyridoxal 5'-phosphate in the cytosol. Pyridoxine 5'-phosphate oxidase (EC 1.4.3.5), encoded by WP_076343779.1 or WP_076345634.1 or WP_076347489.1.
- D-Alanine + Pyridoxal 5'-phosphate -> Pyridoxamine 5'-phosphate + Pyruvate in the cytosol. D-alanine transaminase, encoded by WP_076343763.1.
- H2O + Pyridoxamine 5'-phosphate -> Phosphate + Pyridoxamine in the cytosol. Hypothetical enyme (EC 3.1.3.74), encoded by WP_076350551.1 or WP_083712695.1.
- H2O + O2 + Pyridoxamine 5'-phosphate -> Hydrogen peroxide + Ammonium + Pyridoxal 5'-phosphate in the cytosol. Pyridoxamine 5'-phosphate oxidase (EC 1.4.3.5), encoded by WP_076343779.1 or WP_076345634.1 or WP_076347489.1.
- L-Alanine + Pyridoxal 5'-phosphate -> Pyridoxamine 5'-phosphate + Pyruvate in the cytosol. Alanine transaminase, encoded by WP_076343763.1.
- H2O + Pyridoxal 5'-phosphate -> Phosphate + Pyridoxal in the cytosol. Pyridoxal 5-phosphate phosphatase (EC 3.1.3.74), encoded by WP_076346116.1 or WP_076347314.1 or WP_076350551.1 or WP_083712695.1.
- ATP + Pyridoxal -> ADP + H+ + Pyridoxal 5'-phosphate in the cytosol. Pyridoxal kinase (EC 2.7.1.35), no gene assigned.
- H2O + Pyridoxine 5'-phosphate -> Phosphate + Pyridoxine in the cytosol. Pyridoxine 5-phosphate phosphatase (EC 3.1.3.74), encoded by WP_076346116.1 or WP_076350551.1 or WP_083712695.1.
- ATP + L-Cysteine + 1-deoxy-D-xylulose 5-phosphate + L-Tyrosine -> 4-Methyl-5-(2-phosphoethyl)-thiazole + L-Alanine + AMP + CO2 + H+ + H2O + Diphosphate + 4-Hydroxy-benzyl alcohol in the cytosol. Thiazole phosphate synthesis, encoded by WP_076343531.1.
- 2-Methyl-4-amino-5-hydroxymethylpyrimidine diphosphate + 4-Methyl-5-(2-phosphoethyl)-thiazole + H+ -> Diphosphate + Thiamin monophosphate in the cytosol. Thiamine-phosphate diphosphorylase (EC 2.5.1.3), encoded by WP_076349955.1.
- ATP + Thiamin monophosphate -> ADP + Thiamine diphosphate in the cytosol. Thiamine-phosphate kinase (EC 2.7.4.16), encoded by WP_076349741.1.
- ATP + Dehydroglycine + 1-deoxy-D-xylulose 5-phosphate + H+ + IscS with bound sulfur + NADPH -> 4-Methyl-5-(2-phosphoethyl)-thiazole + AMP + CO2 + 2 H2O + IscS sulfur acceptor protein + NADP+ + Diphosphate in the cytosol. Thiazole phosphate synthesis, no gene assigned.
- L-Cysteine + IscS sulfur acceptor protein -> L-Alanine + IscS with bound sulfur in the cytosol. ISC Cysteine desulfuration, encoded by WP_076347302.1 or WP_076349495.1.
- [2Fe-1S] desulfurated iron-sulfur cluster + IscS with bound sulfur + IscU scaffold protein -> 4 H+ + IscS sulfur acceptor protein + IscU with bound [2Fe-2S] cluster in the cytosol. ISC [2Fe-2S] regeneration, encoded by WP_076347302.1 and WP_076349382.1.
- FADH2 + 2 Fe2+ + 2 IscS with bound sulfur + IscU with bound [2Fe-2S] cluster -> FAD + 6 H+ + 2 IscS sulfur acceptor protein + IscU with two bound [2Fe-2S] clusters in the cytosol. ISC [2Fe-2S] Synthesis II, encoded by WP_076347302.1 and WP_076349382.1.
- FADH2 + 2 H+ + IscU with two bound [2Fe-2S] clusters -> FAD + IscU with bound [4Fe-4S] cluster in the cytosol. ISC [4Fe-4S] Reduction, encoded by WP_076347302.1 and WP_076349382.1.
- 4 H+ + IscU with bound [4Fe-4S] cluster -> [4Fe-4S] iron-sulfur cluster + IscU scaffold protein in the cytosol. ISC [4Fe-4S] Transfer, encoded by WP_076347302.1 and WP_076349382.1.
- [4Fe-4S] iron-sulfur cluster + 2 S-Adenosyl-L-methionine + H+ + NAD+ + Octanoate (protein bound) -> [2Fe-2S] iron-sulfur cluster + 2 5'-Deoxyadenosine + 2 Fe2+ + Lipoate (protein bound) + 2 L-Methionine + NADH in the cytosol. Lipoate synthase, encoded by WP_076350462.1.
- [2Fe-2S] iron-sulfur cluster + S-Adenosyl-L-methionine + Dethiobiotin -> [2Fe-1S] desulfurated iron-sulfur cluster + Biotin + 5'-Deoxyadenosine + H+ + L-Methionine in the cytosol. Biotin synthase, no gene assigned.
- Dethiobiotin + 2 Sulfur <-> Biotin + Hydrogen sulfide in the cytosol. Biotin synthase (EC 2.8.1.6), no gene assigned.
- 5'-Deoxyadenosine + H2O -> 5'-deoxyribose + Adenine in the cytosol. 5'-deoxyadenosine nuclosidase, encoded by WP_083714012.1.
- Fe2+ + Protoporphyrin -> 2 H+ + Protoheme in the cytosol. Ferrochelatase (EC 4.99.1.1), encoded by WP_083712928.1.
- 4 H+ + IscU with bound [2Fe-2S] cluster -> [2Fe-2S] iron-sulfur cluster + IscU scaffold protein in the cytosol. ISC [2Fe-2S] Transfer, encoded by WP_076347302.1 and WP_076349382.1.
- ATP + L-Glutamate + TRNA (Glu) -> AMP + L-Glutamyl-tRNA(Glu) + Diphosphate in the cytosol. Glutamyl-tRNA synthetase (EC 6.1.1.24), encoded by WP_076349112.1 or WP_076350178.1.
- L-Glutamyl-tRNA(Glu) + H+ + NADPH -> L-Glutamate 1-semialdehyde + NADP+ + TRNA (Glu) in the cytosol. Glutamyl-tRNA reductase (EC 1.2.1.70), no gene assigned.
- L-Glutamate 1-semialdehyde <-> 5-Amino-4-oxopentanoate in the cytosol. Glutamate-1-semialdehyde aminotransferase (EC 5.4.3.8), encoded by WP_076343393.1 or WP_076348284.1.
- 2 5-Amino-4-oxopentanoate -> H+ + 2 H2O + Porphobilinogen in the cytosol. Porphobilinogen synthase (EC 4.2.1.24), encoded by WP_076348286.1.
- H2O + 4 Porphobilinogen -> Hydroxymethylbilane + 4 Ammonium in the cytosol. Hydroxymethylbilane synthase (EC 4.3.1.8), encoded by WP_076350435.1.
- Hydroxymethylbilane -> H2O + Uroporphyrinogen III in the cytosol. Uroporphyrinogen-III synthase (EC 4.2.1.75), encoded by WP_076343706.1 or WP_076346950.1.
- 4 H+ + Uroporphyrinogen III -> 4 CO2 + Coproporphyrinogen III in the cytosol. Uroporphyrinogen decarboxylase (uroporphyrinogen III) (EC 4.1.1.37), encoded by WP_076344026.1.
- Coproporphyrinogen III + 2 H+ + O2 -> 2 CO2 + 2 H2O + Protoporphyrinogen IX in the cytosol. Coproporphyrinogen oxidase (O2 required) (EC 1.3.3.3), encoded by WP_099092073.1.
- 1.5 O2 + Protoporphyrinogen IX -> 3 H2O + Protoporphyrin in the cytosol. Protoporphyrinogen oxidase (aerobic) (EC 1.3.3.4), encoded by WP_083713316.1.
- L-Glutamate + 2-Oxo-3-hydroxy-4-phosphobutanoate <-> 2-Oxoglutarate + O-Phospho-4-hydroxy-L-threonine in the cytosol. O-Phospho-4-hydroxy-L-threonine:2-oxoglutarate aminotransferase (EC 2.6.1.52), no gene assigned.
- 2-Demethylmenaquinol 8 + S-Adenosyl-L-methionine -> S-Adenosyl-L-homocysteine + H+ + Menaquinol 8 in the cytosol. S-adenosylmethione:2-demthylmenaquinole methyltransferase (menaquinone 8) (EC 2.1.1.163), encoded by WP_076349494.1 or WP_076350471.1 or WP_083712896.1 or WP_083714011.1.
- 5-amino-1-(5-phospho-D-ribosyl)imidazole + H2O + NAD+ -> 4-Amino-2-methyl-5-phosphomethylpyrimidine + 2 Formate + 3 H+ + NADH in the cytosol. 4-amino-2-methyl-5-phosphomethylpyrimidine synthetase, encoded by WP_076344359.1.
- 4-Amino-2-methyl-5-phosphomethylpyrimidine + ATP -> 2-Methyl-4-amino-5-hydroxymethylpyrimidine diphosphate + ADP in the cytosol. Phosphomethylpyrimidine kinase (EC 2.7.4.7), no gene assigned.
- 2-Methyl-4-amino-5-hydroxymethylpyrimidine diphosphate + H2O -> 4-Amino-2-methyl-5-phosphomethylpyrimidine + H+ + Phosphate in the cytosol. 2-Methyl-4-amino-5-hydroxymethylpyrimidine diphosphatase, encoded by WP_076347314.1.
- L-Aspartate + H+ -> Beta-Alanine + CO2 in the cytosol. Aspartate 1-decarboxylase (EC 4.1.1.15), encoded by WP_076348043.1.
- Beta-Alanine + ATP + (R)-Pantoate -> AMP + H+ + (R)-Pantothenate + Diphosphate in the cytosol. Pantothenate synthase (EC 6.3.2.1), encoded by WP_076348041.1.
- ATP + (R)-Pantothenate -> D-4'-Phosphopantothenate + ADP + H+ in the cytosol. Pantothenate kinase (EC 2.7.1.33), encoded by WP_076349135.1.
- D-4'-Phosphopantothenate + CTP + L-Cysteine -> N-((R)-4-Phosphopantothenoyl)-L-cysteine + CMP + H+ + Diphosphate in the cytosol. Phosphopantothenate-cysteine ligase (EC 6.3.2.5), encoded by WP_076349893.1.
- N-((R)-4-Phosphopantothenoyl)-L-cysteine + H+ -> CO2 + Pantetheine 4'-phosphate in the cytosol. Phosphopantothenoylcysteine decarboxylase (EC 4.1.1.36), encoded by WP_076349893.1 or WP_083712781.1.
- ATP + H+ + Pantetheine 4'-phosphate -> Dephospho-CoA + Diphosphate in the cytosol. Pantetheine-phosphate adenylyltransferase (EC 2.7.7.3), encoded by WP_083712760.1.
- ATP + Dephospho-CoA -> ADP + CoA + H+ in the cytosol. Dephospho-CoA kinase (EC 2.7.1.24), encoded by WP_076343797.1.
- L-Aspartate + Ubiquinone-8 -> H+ + Iminoaspartate + Ubiquinol-8 in the cytosol. L-aspartate oxidase, encoded by WP_076349255.1.
- L-Aspartate + Fumarate -> H+ + Iminoaspartate + Succinate in the cytosol. L-aspartate oxidase (EC 1.5.99), encoded by WP_076349255.1.
- L-Aspartate + O2 -> H+ + Hydrogen peroxide + Iminoaspartate in the cytosol. L-aspartate oxidase (EC 1.4.3.16), encoded by WP_076349255.1.
- D-Ribulose 5-phosphate -> 3,4-dihydroxy-2-butanone 4-phosphate + Formate + H+ in the cytosol. 3,4-Dihydroxy-2-butanone-4-phosphate synthase (EC 4.1.99.12), encoded by WP_076348242.1.
- 4-(1-D-Ribitylamino)-5-aminouracil + 3,4-dihydroxy-2-butanone 4-phosphate -> 6,7-Dimethyl-8-(1-D-ribityl)lumazine + 2 H2O + Phosphate in the cytosol. Riboflavin synthase (EC 2.5.1.78), encoded by WP_076343799.1 or (WP_076343799.1 and WP_076347575.1).
- 2 6,7-Dimethyl-8-(1-D-ribityl)lumazine -> 4-(1-D-Ribitylamino)-5-aminouracil + Riboflavin in the cytosol. Riboflavin synthase (EC 2.5.1.9), encoded by WP_076343799.1 or (WP_076343799.1 and WP_076347575.1).
- ATP + Riboflavin -> ADP + FMN + H+ in the cytosol. Riboflavin kinase (EC 2.7.1.26), encoded by WP_076345536.1 or WP_076345694.1.
- ATP + FMN + H+ -> FAD + Diphosphate in the cytosol. FMN adenylyltransferase (EC 2.7.7.2), encoded by WP_076345694.1.
- FMN + H+ + NADH -> Reduced FMN + NAD+ in the cytosol. FMN reductase (EC 1.5.1.42), encoded by WP_076347542.1.
- D-Erythrose 4-phosphate + H2O + NAD+ <-> 4-Phospho-D-erythronate + 2 H+ + NADH in the cytosol. Erythrose 4-phosphate dehydrogenase (EC 1.2.1.72), encoded by WP_076344120.1.
- 4-Phospho-D-erythronate + NAD+ <-> H+ + NADH + 2-Oxo-3-hydroxy-4-phosphobutanoate in the cytosol. Erythronate 4-phosphate (4per) dehydrogenase (EC 1.1.1.290), encoded by WP_076342933.1.
- FAD + H+ + NADH -> FADH2 + NAD+ in the cytosol. FAD reductase (EC 1.5.1.45), encoded by WP_076343128.1.
- Oxidized glutathione + H+ + NADPH <-> 2 Reduced glutathione + NADP+ in the cytosol. Glutathione oxidoreductase (EC 1.8.1.7), no gene assigned.
- Reduced glutathione + H2O -> Cys-Gly + L-Glutamate in the periplasm. Glutathione hydralase (periplasmic) (EC 3.4.19, 3.4.19.13), encoded by WP_083712925.1.
- GTP + H2O -> 2-Amino-4-hydroxy-6-(erythro-1,2,3-trihydroxypropyl)dihydropteridine triphosphate + Formate + H+ in the cytosol. GTP cyclohydrolase I (EC 3.5.4.16), encoded by WP_076349757.1 or WP_083712654.1.
- 2-Amino-4-hydroxy-6-(erythro-1,2,3-trihydroxypropyl)dihydropteridine triphosphate + H2O -> Dihydroneopterin monophosphate + H+ + Diphosphate in the cytosol. Dihydroneopterin triphosphate pyrophosphatase (EC 3.6.1.67), encoded by WP_076343513.1 or WP_076343829.1 or WP_076348276.1 or WP_076350621.1.
- Dihydroneopterin monophosphate + H2O -> Dihydroneopterin + Phosphate in the cytosol. Dihydroneopterin monophosphate dephosphorylase (EC 3.6.1.-), encoded by WP_076343829.1 or WP_076348276.1.
- Dihydroneopterin <-> 6-hydroxymethyl dihydropterin + Glycolaldehyde in the cytosol. Dihydroneopterin aldolase reversible (EC 4.1.2.25), no gene assigned.
- 6-hydroxymethyl dihydropterin + ATP -> 6-hydroxymethyl-dihydropterin pyrophosphate + AMP + H+ in the cytosol. 6-hydroxymethyl-dihydropterin pyrophosphokinase (EC 2.7.6.3), encoded by WP_076342929.1.
- GTP + 3 H2O -> 2,5-Diamino-6-(ribosylamino)-4-(3H)-pyrimidinone 5'-phosphate + Formate + 2 H+ + Diphosphate in the cytosol. GTP cyclohydrolase II (25drapp) (EC 3.5.4.25), no gene assigned.
- 2,5-Diamino-6-(ribosylamino)-4-(3H)-pyrimidinone 5'-phosphate + H+ + H2O -> 5-Amino-6-(5'-phosphoribosylamino)uracil + Ammonium in the cytosol. Diaminohydroxyphosphoribosylaminopryrimidine deaminase (25drapp) (EC 3.5.4.26), encoded by WP_076343836.1.
- 5-Amino-6-(5'-phosphoribosylamino)uracil + H+ + NADPH -> 5-Amino-6-(5'-phosphoribitylamino)uracil + NADP+ in the cytosol. 5-amino-6-(5-phosphoribosylamino)uracil reductase (EC 1.1.1.193), encoded by WP_076343836.1.
- 5-Amino-6-(5'-phosphoribitylamino)uracil + H2O -> 4-(1-D-Ribitylamino)-5-aminouracil + Phosphate in the cytosol. Pyrimidine phosphatase (EC 3.1.3.-), no gene assigned.
- ATP + GTP -> AMP + Guanosine 3'-diphosphate 5'-triphosphate + H+ in the cytosol. GTP diphosphokinase (EC 2.7.6.5), encoded by WP_076346447.1.
- Guanosine 3'-diphosphate 5'-triphosphate + H2O -> GTP + Diphosphate in the cytosol. Guanosine 3'-diphosphate 5'-triphosphate 3'-diphosphatase (EC 3.1.7.2), no gene assigned.
- 4-Amino-5-hydroxymethyl-2-methylpyrimidine + ATP -> 4-Amino-2-methyl-5-phosphomethylpyrimidine + ADP + H+ in the cytosol. Hydroxymethylpyrimidine kinase (ATP) (EC 2.7.1.49), no gene assigned.
- H+ + Octanoyl-ACP (n-C8:0ACP) -> Acyl carrier protein + Octanoate (protein bound) in the cytosol. Lipoyl(octanoyl) transferase, encoded by WP_076350461.1.
- 3-Methyl-2-oxobutanoate + H2O + 5,10-Methylenetetrahydrofolate -> 2-Dehydropantoate + 5,6,7,8-Tetrahydrofolate in the cytosol. 3-methyl-2-oxobutanoate hydroxymethyltransferase (EC 2.1.2.11), encoded by WP_076349718.1.
- 2-Dehydropantoate + H+ + NADPH -> NADP+ + (R)-Pantoate in the cytosol. 2-dehydropantoate 2-reductase (EC 1.1.1.169), encoded by WP_076346896.1 or WP_076350310.1.
- H2O + NAD+ -> AMP + 2 H+ + NMN in the cytosol. NAD diphosphatase (EC 3.6.1.9), encoded by WP_076343253.1.
- ATP + NAD+ -> ADP + H+ + NADP+ in the cytosol. NAD kinase (EC 2.7.1.23), encoded by WP_076351087.1.
- ATP + Deamino-NAD+ + Ammonium -> AMP + H+ + NAD+ + Diphosphate in the cytosol. NAD synthase (nh3) (EC 6.3.1.5), encoded by WP_076347809.1.
- H2O + NMN -> Phosphate + N Ribosylnicotinamide C11H15N2O5 in the extracellular space. Nmn hydrolysis (EC 3.1.3.5), encoded by WP_076343029.1.
- H2O + Nicotinamide -> Nicotinate + Ammonium in the cytosol. Nicotinamidase (EC 3.5.1.19), encoded by WP_076346212.1 or WP_076347470.1 or WP_076351408.1.
- ATP + H+ + Octanoate (n-C8:0) -> AMP + Octanoate (protein bound) + Diphosphate in the cytosol. Octanoate non-lipoylated apo domain ligase, encoded by WP_076349261.1.
- ATP + N Ribosylnicotinamide C11H15N2O5 -> ADP + H+ + NMN in the cytosol. Ribosylnicotinamide kinase (EC 2.7.1.22), encoded by WP_076343801.1.
- S-Adenosyl-L-methionine + NADPH + L-Tyrosine -> P-Cresol + 5'-Deoxyadenosine + Dehydroglycine + H+ + L-Methionine + NADP+ in the cytosol. Tyrosine lyase (EC 4.1.99.19), encoded by WP_099092108.1.

Subsystem: Cofactor and Prosthetic Group Biosynthesis